Pathway: Mucin type O-glycan biosynthesis - Drosophila melanogaster (fruit fly)
KEGG pathway dme00512
Organism: Drosophila melanogaster (fruit fly) (Eukaryotes > Animals > Insects > Diptera)
Genes are placed on KEGG's reference pathway by orthology. The organism may not use every step.
Class: Metabolism > Glycan biosynthesis and metabolism

O-glycans are a class of glycans that modify serine or threonine residues of proteins. Biosynthesis of O-glycans starts from the transfer of N-acetylgalactosamine (GalNAc) to serine or threonine. The first GalNAc may be extended with sugars including galactose, N-acetylglucosamine, fucose, or sialic acid, but not mannose, glucose, or xylose. Depending on the sugars added, there are four common O-glycan core structures, cores 1 through 4, and an additional four, cores 5 though 8. Mucins are highly O-glycosylated glycoproteins ubiquitous in mucous secretions on cell surfaces and in body fluids. Mucin O-glycans can be branched, and many sugars or groups of sugars are antigenic. Important modifications of mucin O-glycans include O-acetylation of sialic acid and O-sulfation of galactose and N-acetylglucosamine.

Reactions
- [Protein]-L-serine + UDP-N-acetyl-D-galactosamine => Tn antigen. UDP-N-acetyl-D-galactosamine + [Protein]-L-serine <=> UDP + Tn antigen (R05907, EC 2.4.1.41). Catalysed by polypeptide N-acetylgalactosaminyltransferase: CG10000 (Dmel_CG10000), Pgant6 (Dmel_CG2103), Pgant9 (Dmel_CG30463), Pgant5 (Dmel_CG31651), CG31776 (Dmel_CG31776), Pgant4 (Dmel_CG31956), Pgant2 (Dmel_CG3254), Pgant3 (Dmel_CG4445), Pgant7 (Dmel_CG6394), Pgant8 (Dmel_CG7297), 3L:<15679720..>15681470 CG7304 (Dmel_CG7304), Pgant35A (Dmel_CG7480), CG7579 (Dmel_CG7579), Pgant1 (Dmel_CG8182).
- Tn antigen => Thomsen-Friedenreich antigen. UDP-D-galactose + Tn antigen <=> UDP + Thomsen-Friedenreich antigen (R05908, EC 2.4.1.122). Catalysed by glycoprotein-N-acetylgalactosamine 3-beta-galactosyltransferase: CG2975 (Dmel_CG2975), CG2983 (Dmel_CG2983), CG3119 (Dmel_CG3119), CG34056 (Dmel_CG34056), CG34057 (Dmel_CG34057), CG34451 (Dmel_CG34451), 3L:complement(15686352..>15687902) CG34452 (Dmel_CG34452), tgy (Dmel_CG7440), CG8708 (Dmel_CG8708), C1GalTA (Dmel_CG9520).
